# Protein modification > lipidation > glycophosphatidylinositol (GPI) anchor addition > GPI pre-assembly > GPI N-acetylglucosamine transferase complex > component PIG-Q

Organism: Oryza sativa Japonica Group
Source: MapMan bin assignment (MapMan store resource 541)

Genes assigned to this bin (1):
- LOC9269143 (N-acetylglucosaminyl-phosphatidylinositol biosynthetic protein gpi1)

Identifier: 18.3.4.1.1.5
Parent bin: Protein modification > lipidation > glycophosphatidylinositol (GPI) anchor addition > GPI pre-assembly > GPI N-acetylglucosamine transferase complex
